EMBL GEMs Nocardia miyunensis NBRC 108239: Pentose phosphate pathway
Organism: Nocardia miyunensis NBRC 108239
11 reactions and 15 genes.
The model file names no subsystems; reactions are grouped by the subsystem or pathway that their identifiers have in BiGG, VMH, KEGG or MetaCyc, so a group may be only a fragment of its pathway.

- NADP+ + Beta D glucose 6 phosphate => 6-phospho-D-glucono-1,5-lactone + H+ + NADPH in the cytosol. Beta-D-Glucose-6-phosphate NADP+ 1-oxoreductase (EC 1.1.1.49), encoded by WP_067679346.1.
- D-Glucose 6-phosphate + NADP+ <=> 6-phospho-D-glucono-1,5-lactone + H+ + NADPH in the cytosol. Glucose 6-phosphate dehydrogenase (EC 1.1.1.49), encoded by WP_067679346.1 or WP_067684140.1.
- 6-phospho-D-glucono-1,5-lactone + H2O => 6-Phospho-D-gluconate + H+ in the cytosol. 6-phosphogluconolactonase (EC 3.1.1.31), encoded by WP_067672871.1 or WP_067677460.1 or WP_067684146.1.
- 6-Phospho-D-gluconate => 2-Dehydro-3-deoxy-D-gluconate 6-phosphate + H2O in the cytosol. 6-phosphogluconate dehydratase (EC 4.2.1.12), encoded by WP_067664450.1 or WP_084532200.1.
- 2-Dehydro-3-deoxy-D-gluconate 6-phosphate => Glyceraldehyde 3-phosphate + Pyruvate in the cytosol. 2-dehydro-3-deoxy-phosphogluconate aldolase (EC 4.1.2.55), encoded by WP_067668962.1 or WP_067682796.1.
- Glyceraldehyde 3-phosphate + Sedoheptulose 7-phosphate <=> D-Erythrose 4-phosphate + D-Fructose 6-phosphate in the cytosol. Transaldolase (EC 2.2.1.2), encoded by WP_067684137.1.
- D-Erythrose 4-phosphate + D-Xylulose 5-phosphate <=> D-Fructose 6-phosphate + Glyceraldehyde 3-phosphate in the cytosol. Transketolase (EC 2.2.1.1), encoded by WP_067684135.1.
- Alpha-D-Ribose 5-phosphate + D-Xylulose 5-phosphate <=> Glyceraldehyde 3-phosphate + Sedoheptulose 7-phosphate in the cytosol. Transketolase (EC 2.2.1.1), encoded by WP_067684135.1.
- 6-Phospho-D-gluconate + NADP+ => CO2 + NADPH + D-Ribulose 5-phosphate in the cytosol. Phosphogluconate dehydrogenase (EC 1.1.1.44), encoded by WP_067673615.1 or WP_067676892.1.
- D-Ribulose 5-phosphate <=> D-Xylulose 5-phosphate in the cytosol. Ribulose 5-phosphate 3-epimerase (EC 5.1.3.1), encoded by WP_067678033.1.
- Alpha-D-Ribose 5-phosphate <=> D-Ribulose 5-phosphate in the cytosol. Ribose-5-phosphate isomerase (EC 5.3.1.6), encoded by WP_067682477.1.